A KEGG organism pathway
Organism: Pectobacterium versatile (Prokaryotes > Bacteria > Enterobacteria > Pectobacterium)
The steps and any description are KEGG's general ones. This genome's genes are matched to them by orthology.

## Reaction sequence 1
(1) D-Glyceraldehyde 3-phosphate + Pyruvate <=> 1-Deoxy-D-xylulose 5-phosphate. Pyruvate + D-Glyceraldehyde 3-phosphate <=> 1-Deoxy-D-xylulose 5-phosphate + CO2 (R05636, EC 2.2.1.7). Catalysed by 1-deoxy-D-xylulose-5-phosphate synthase: dxs (OA04_11780).
(2) 1-Deoxy-D-xylulose 5-phosphate => 2-C-Methyl-D-erythritol 4-phosphate. 2-C-Methyl-D-erythritol 4-phosphate + NADP+ <=> 1-Deoxy-D-xylulose 5-phosphate + NADPH + H+ (R05688, EC 1.1.1.267). Catalysed by 1-deoxy-D-xylulose-5-phosphate reductoisomerase: dxr (OA04_10910).
(3) 2-C-Methyl-D-erythritol 4-phosphate => 4-(Cytidine 5'-diphospho)-2-C-methyl-D-erythritol. 2-C-Methyl-D-erythritol 4-phosphate + CTP <=> 4-(Cytidine 5'-diphospho)-2-C-methyl-D-erythritol + Diphosphate (R05633, EC 2.7.7.60). Catalysed by 2-C-methyl-D-erythritol 4-phosphate cytidylyltransferase: ispD (OA04_36220).
(4) 4-(Cytidine 5'-diphospho)-2-C-methyl-D-erythritol => 2-Phospho-4-(cytidine 5'-diphospho)-2-C-methyl-D-erythritol. 4-(Cytidine 5'-diphospho)-2-C-methyl-D-erythritol + ATP <=> 2-Phospho-4-(cytidine 5'-diphospho)-2-C-methyl-D-erythritol + ADP (R05634, EC 2.7.1.148). Catalysed by 4-diphosphocytidyl-2-C-methyl-D-erythritol kinase: ispE (OA04_21550).
(5) 2-Phospho-4-(cytidine 5'-diphospho)-2-C-methyl-D-erythritol => 2-C-Methyl-D-erythritol 2,4-cyclodiphosphate. 2-Phospho-4-(cytidine 5'-diphospho)-2-C-methyl-D-erythritol <=> 2-C-Methyl-D-erythritol 2,4-cyclodiphosphate + CMP (R05637, EC 4.6.1.12). Catalysed by 2-C-methyl-D-erythritol 2,4-cyclodiphosphate synthase: ispF (OA04_36210).
(6) 2-C-Methyl-D-erythritol 2,4-cyclodiphosphate => 1-Hydroxy-2-methyl-2-butenyl 4-diphosphate. 2-C-Methyl-D-erythritol 2,4-cyclodiphosphate + 2 Reduced ferredoxin <=> 1-Hydroxy-2-methyl-2-butenyl 4-diphosphate + H2O + 2 Oxidized ferredoxin (R08689, EC 1.17.7.1). Catalysed by (E)-4-hydroxy-3-methylbut-2-enyl-diphosphate synthase: ispG (OA04_33000). Alternatively: 1-Hydroxy-2-methyl-2-butenyl 4-diphosphate + H2O + Oxidized flavodoxin <=> 2-C-Methyl-D-erythritol 2,4-cyclodiphosphate + Reduced flavodoxin (R10859, EC 1.17.7.3). Catalysed by (E)-4-hydroxy-3-methylbut-2-enyl-diphosphate synthase: ispG.
(7) 1-Hydroxy-2-methyl-2-butenyl 4-diphosphate => Isopentenyl diphosphate. 1-Hydroxy-2-methyl-2-butenyl 4-diphosphate + 2 Reduced ferredoxin + 2 H+ <=> Isopentenyl diphosphate + 2 Oxidized ferredoxin + H2O (R05884, EC 1.17.7.4). Catalysed by 4-hydroxy-3-methylbut-2-en-1-yl diphosphate reductase: ispH (OA04_39190).
(8) Isopentenyl diphosphate <=> Dimethylallyl diphosphate (R01123, EC 5.3.3.2). Catalysed by isopentenyl-diphosphate Delta-isomerase: idi (OA04_27130).

## Reaction sequence 2 (genes listed for only part of it)
(1) Dimethylallyl diphosphate + Isopentenyl diphosphate => Geranyl diphosphate. Dimethylallyl diphosphate + Isopentenyl diphosphate <=> Diphosphate + Geranyl diphosphate (R01658, EC 2.5.1.1). Catalysed by farnesyl diphosphate synthase: ispA (OA04_11790).
(2) Geranyl diphosphate + Isopentenyl diphosphate => trans,trans-Farnesyl diphosphate. Geranyl diphosphate + Isopentenyl diphosphate <=> Diphosphate + trans,trans-Farnesyl diphosphate (R02003, EC 2.5.1.10). Catalysed by farnesyl diphosphate synthase: ispA.
(3) trans,trans-Farnesyl diphosphate + Isopentenyl diphosphate => Geranylgeranyl diphosphate. Reaction R02061. No gene is listed for this step.

## Further reactions
trans-Anhydromevalonate 5-phosphate => Isopentenyl phosphate. trans-Anhydromevalonate 5-phosphate <=> Isopentenyl phosphate + CO2 (R12895, EC 4.1.1.126). Catalysed by flavin prenyltransferase: ubiX (OA04_30420).
1-Hydroxy-2-methyl-2-butenyl 4-diphosphate => Dimethylallyl diphosphate. Dimethylallyl diphosphate + 2 Oxidized ferredoxin + H2O <=> 1-Hydroxy-2-methyl-2-butenyl 4-diphosphate + 2 Reduced ferredoxin + 2 H+ (R08210, EC 1.17.7.4). Catalysed by 4-hydroxy-3-methylbut-2-en-1-yl diphosphate reductase: ispH.
trans,trans-Farnesyl diphosphate => di-trans,poly-cis-Undecaprenyl diphosphate. trans,trans-Farnesyl diphosphate + 8 Isopentenyl diphosphate <=> di-trans,poly-cis-Undecaprenyl diphosphate + 8 Diphosphate (R06447, EC 2.5.1.31). Catalysed by undecaprenyl diphosphate synthase: uppS (OA04_10920).
trans,trans-Farnesyl diphosphate => all-trans-Octaprenyl diphosphate. trans,trans-Farnesyl diphosphate + 5 Isopentenyl diphosphate <=> all-trans-Octaprenyl diphosphate + 5 Diphosphate (R09248, EC 2.5.1.90). Catalysed by octaprenyl-diphosphate synthase: ispB (OA04_06520).

Name of this pathway: Terpenoid backbone biosynthesis - Pectobacterium versatile
KEGG pathway pvz00900
Class: Metabolism > Metabolism of terpenoids and polyketides

## Modules complete in this genome
C10-C20 isoprenoid biosynthesis, bacteria (M00364)
C5 isoprenoid biosynthesis, non-mevalonate pathway (M00096)
